Glycerolipid metabolism - Cutibacterium modestum
KEGG pathway prl00561
Organism: Cutibacterium modestum (Prokaryotes > Bacteria > Actinomycetota > Cutibacterium)
Derived from the reference map by orthology, which does not show that the pathway is active here.
Class: Metabolism > Lipid metabolism

[Reactions]
* 1-Acyl-sn-glycerol 3-phosphate => Phosphatidate. Phosphatidate + CoA <=> 1-Acyl-sn-glycerol 3-phosphate + Acyl-CoA (R02241, EC 2.3.1.51). Catalysed by 1-acyl-sn-glycerol-3-phosphate acyltransferase: BCB70_00205, BCB70_03420, BCB70_07195, BCB70_11090.
* sn-Glycerol 3-phosphate => Glycerol. sn-Glycerol 3-phosphate + H2O <=> Glycerol + Orthophosphate (R00841, EC 3.1.3.21). Catalysed by glycerol-1-phosphatase: BCB70_03625.
* Glycerol => sn-Glycerol 3-phosphate. ATP + Glycerol <=> ADP + sn-Glycerol 3-phosphate (R00847, EC 2.7.1.30). Catalysed by glycerol kinase: BCB70_06825.
* Digalactosyl-diacylglycerol => 1,2-Diacyl-3-beta-D-galactosyl-sn-glycerol. Digalactosyl-diacylglycerol + H2O <=> 1,2-Diacyl-3-beta-D-galactosyl-sn-glycerol + D-Galactose (R04470, EC 3.2.1.22). Catalysed by alpha-galactosidase: BCB70_08130.
* Glycerone => Glycerone phosphate. Phosphoenolpyruvate + Glycerone <=> Pyruvate + Glycerone phosphate (R01012, EC 2.7.1.121). Catalysed by phosphoenolpyruvate---glycerone phosphotransferase subunit DhaK: BCB70_08680; phosphoenolpyruvate---glycerone phosphotransferase subunit DhaL: BCB70_08675; phosphoenolpyruvate---glycerone phosphotransferase subunit DhaM: BCB70_08670.
* D-Glycerate => 2-Phospho-D-glycerate. D-Glycerate + ATP <=> 2-Phospho-D-glycerate + ADP (R08572, EC 2.7.1.165). Catalysed by glycerate 2-kinase: BCB70_06845.
* Glycerol <=> D-Glyceraldehyde. Glycerol + NADP+ <=> D-Glyceraldehyde + NADPH + H+ (R01041, EC 1.1.1.2). Catalysed by alcohol dehydrogenase (NADP+): BCB70_01970.
